DTTP biosynthesis in Bordetella avium 197N

Class: Pyrimidine metabolism. Proteins placed by automatic annotation (unreviewed entries).

Member: thymidylate synthase (EC 2.1.1.45). Genes: thyA (BAV0507, Q2KYI3)
  dUMP + (6R)-5,10-methylene-5,6,7,8-tetrahydrofolate = 7,8-dihydrofolate + dTMP [RHEA:12104]
